Cell wall organisation > hemicellulose > heteromannan > biosynthesis > mannan synthase activities > mannan synthase (CSLD)
Lotus japonicus, MapMan bin assignment (MapMan store resource 543)

Identifier: 21.2.3.1.1.2
Parent bin: Cell wall organisation > hemicellulose > heteromannan > biosynthesis > mannan synthase activities

Genes assigned to this bin (6):
lotjagi2g1v0450400 lotjagi6g1v0242300 lotjagi3g1v0542600 lotjagi1g1v0761700 lotjagi2g1v0025800 lotjagi2g1v0337200
